MapMan bin: Vesicle trafficking > post-Golgi trafficking > vacuolar protein sorting > regulatory factor (COV1)
Species: Lotus japonicus
Database: MapMan bin assignment (PLAZA 5.0)
Identifier: 22.3.3.3
Parent bin: Vesicle trafficking > post-Golgi trafficking > vacuolar protein sorting

Genes assigned to this bin (3):
- Lj1g0015899
- Lj5g0007296
- Lj4g0001106
